Pathway: Exopolysaccharide biosynthesis - Microbispora hainanensis
KEGG pathway mhai00543
Organism: Microbispora hainanensis (Prokaryotes > Bacteria > Actinomycetota > Microbispora)
Genes are placed on KEGG's reference pathway by orthology. The organism may not use every step.
Class: Metabolism > Glycan biosynthesis and metabolism

Genes
* OHB01_19885: undecaprenyl/decaprenyl-phosphate alpha-N-acetylglucosaminyl 1-phosphate transferase [K02851; EC 2.7.8.33, 2.7.8.35]
* OHB01_34080: undecaprenyl/decaprenyl-phosphate alpha-N-acetylglucosaminyl 1-phosphate transferase [K02851; EC 2.7.8.33, 2.7.8.35]
